Carbohydrate-active enzymes of one genome, by CAZy family (locus or protein name [GenBank protein]).
Glycoside Hydrolases (GH) in 32 proteins; GlycosylTransferases (GT) in 40 proteins; Carbohydrate Esterases (CE) in 6 proteins; Carbohydrate-Binding Modules (CBM) in 16 proteins

GH1 (3): ACUN05_03615 (fragment) [YBW14065.1]; ACUN05_00410 (LacG) [YBW12907.1]; ACUN05_10910 [YBW12406.1]
GH2 (1): ACUN05_11885 [YBW12580.1]
GH3 (1): ACUN05_03095 [YBW13357.1]
GH13 (3): ACUN05_03025 [YBW13345.1]; ACUN05_03070 (GtfA) [YBW13353.1]; ACUN05_06840 [YBW14039.1]
GH20 (1): ACUN05_03035 [YBW13347.1]
GH23 (2): ACUN05_01335 [YBW13066.1]; ACUN05_05365 [YBW13762.1]
GH25 (1): ACUN05_11235 [YBW12461.1]
GH31 (1): ACUN05_05865 [YBW13857.1]
GH32 (3): ACUN05_04150 [YBW13543.1]; ACUN05_11120 [YBW12442.1]; ACUN05_11935 [YBW12589.1]
GH36 (1): ACUN05_03105 [YBW13358.1]
GH53+CBM13 (1): ACUN05_00380 [YBW12901.1]
GH73 (1): ACUN05_09580 [YBW12153.1]
GH77 (1): ACUN05_09610 (MalQ) [YBW12158.1]
GH133 (1): ACUN05_09080 [YBW12055.1]
GH190 (1): ACUN05_00310 [YBW12890.1]
GHnc (1): ACUN05_04890 [YBW13677.1]
GHnc+GH73 (1): ACUN05_11690 [YBW12544.1]
GT2 (16): ACUN05_02765 [YBW13302.1]; ACUN05_12260 [YBW12649.1]; ACUN05_11740 [YBW12552.1]; ACUN05_12050 [YBW12610.1]; ACUN05_12265 [YBW12650.1]; ACUN05_11780 [YBW12560.1]; ACUN05_11720 [YBW12549.1]; ACUN05_11750 [YBW12554.1]; ACUN05_12250 [YBW12647.1]; ACUN05_10220 [YBW12271.1]; ACUN05_12225 [YBW12642.1]; ACUN05_11735 [YBW12551.1]; ACUN05_04185 [YBW13550.1]; ACUN05_02785 [YBW13306.1]; ACUN05_11785 [YBW12561.1]; ACUN05_12245 [YBW12646.1]
GT4 (7): ACUN05_12240 [YBW12645.1]; ACUN05_12270 [YBW12651.1]; ACUN05_07890 [YBW11833.1]; ACUN05_12075 (Cps2T) [YBW12615.1]; ACUN05_11775 [YBW12559.1]; ACUN05_02175 [YBW13197.1]; ACUN05_02155 [YBW13193.1]
GT5 (2): ACUN05_05890 (GlgA) [YBW13862.1]; ACUN05_12835 (GlgA) [YBW12743.1]
GT26 (1): ACUN05_07905 [YBW11836.1]
GT28 (2): ACUN05_10485 [YBW12323.1]; ACUN05_10520 [YBW12329.1]
GT35 (2): ACUN05_03585 [YBW13443.1]; ACUN05_12830 [YBW12742.1]
GT51 (1): ACUN05_05495 [YBW13787.1]
GT101 (1): ACUN05_12220 [YBW12641.1]
GT119 (4): ACUN05_12485 [YBW12692.1]; ACUN05_07820 (SpovE) [YBW11821.1]; ACUN05_04840 (FtsW) [YBW13667.1]; ACUN05_02600 (RodA) (fragment) [YBW14057.1]
GT128 (1): ACUN05_12060 [YBW12612.1]
GTnc (3): ACUN05_12040 [YBW12608.1]; ACUN05_02760 [YBW13301.1]; ACUN05_07895 [YBW11834.1]
CE4 (5): ACUN05_10765 [YBW12377.1]; ACUN05_06220 [YBW13927.1]; ACUN05_11525 [YBW12513.1]; ACUN05_07880 (PdaA) [YBW14095.1]; ACUN05_04360 [YBW13583.1]
CE9 (1): ACUN05_02405 (NagA) [YBW13235.1]
CBM32+CBM51+CBM32+CBM51+CBM51 (1): ACUN05_11130 [YBW12444.1]
CBM34+GH13 (2): ACUN05_10820 [YBW12388.1]; ACUN05_12825 [YBW12741.1]
CBM41+CBM41+CBM34+GH13+CBM20 (1): ACUN05_05735 [YBW13832.1]
CBM41+CBM48+GH13 (1): ACUN05_06725 (PulA) [YBW14017.1]
CBM48+GH13 (3): ACUN05_10975 (GlgB) [YBW12415.1]; ACUN05_12840 (GlgB) [YBW12744.1]; ACUN05_10735 (PulA) [YBW12371.1]
CBM50 (2): ACUN05_07230 [YBW11711.1]; ACUN05_02195 [YBW13201.1]
CBMnc (1): ACUN05_11115 [YBW12441.1]

Name of this entry: Clostridium sp. ETTB3 ETTB2.